Pathway: Flagellar assembly - Clostridium tyrobutyricum
KEGG pathway ctyk02040
Organism: Clostridium tyrobutyricum (Prokaryotes > Bacteria > Clostridia > Clostridium)
The steps and any description are KEGG's general ones. This genome's genes are matched to them by orthology.
Class: Cellular Processes > Cell motility

Genes:
- fliE (CTK_C20330): flagellar hook-basal body complex protein FliE [K02408]
- fliF (CTK_C20320): flagellar M-ring protein [K02409]
- fliG (CTK_C20310): flagellar motor switch protein FliG [K02410]
- fliH (CTK_C20300): flagellar assembly protein FliH [K02411]
- fliL (CTK_C20290): flagellum-specific ATP synthase [K02412; EC 7.4.2.8]
- fliJ (CTK_C20280): flagellar biosynthesis chaperone FliJ [K02413]
- fliK (CTK_C20270): flagellar hook-length control protein FliK [K02414]
- fliL (CTK_C20230): flagellar biosynthesis protein FliL [K02415]
- fliM (CTK_C21520): flagellar switch protein FliM [K02416]
- fliY (CTK_C21510): flagellar motor switch protein [K02417]
- fliO (CTK_C20220): flagellar biogenesis protein FliO [K02418]
- fliP (CTK_C20210): flagellar biosynthesis protein FliP [K02419]
- fliQ (CTK_C20200): flagellar biosynthetic protein FliQ [K02420]
- flhA (CTK_C20180): flagellar biosynthesis protein FlhA [K02400]
- fliR_flhB (CTK_C20190): Fusion of flagellar biosynthesis proteins FliR and FlhB [K13820]
- flgB (CTK_C20350): flagellar basal-body rod protein FlgB [K02387]
- flgC (CTK_C20340): flagellar basal body rod protein FlgC [K02388]
- flgD (CTK_C20260): flagellar hook protein FlgD [K02389]
- flgE (CTK_C20250): flagellar hook protein FlgE [K02390]
- flgG (CTK_C20110): flagellar basal body rod protein FlgG [K02391]
- flgG (CTK_C20090): flagellar basal body rod protein FlgG [K02392]
- flgK (CTK_C21480): flagellar hook-associated protein FlgK [K02396]
- flgL (CTK_C21470): flagellin [K02397]
- fliC (CTK_C21390): A-type flagellin [K02406]
- CTK_C20360: flagellin family protein [K02406]
- fliD (CTK_C21410): flagellar hook-associated protein FliD [K02407]
- fliS (CTK_C21420): flagellar protein FliS [K02422]
- motA (CTK_C00590): flagellar motor protein MotA [K02556]
- motB (CTK_C00600): flagellar motor protein MotB [K02557]
- flgM (CTK_C21500): flagellin synthesis regulator FlgM [K02398]
- sigA (CTK_C24020): RNA polymerase sigma factor [K03086]
- rpoN (CTK_C02230): RNA polymerase sigma-54 factor [K03092]
- sigD (CTK_C20140): RNA polymerase sigma factor [K02405]
